Organism: Flavobacterium frigoris PS1. Proteins placed by automatic annotation (unreviewed entries).

Sub-pathway: 2-hydroxy-3-oxobutyl phosphate from D-ribulose 5-phosphate
Step 1 of 1: 3,4-dihydroxy-2-butanone-4-phosphate synthase (EC 4.1.99.12). Genes: ribB (HJ01_02441, H7FT22)
  D-ribulose 5-phosphate = (2S)-2-hydroxy-3-oxobutyl phosphate + formate + H(+) [RHEA:18457]

Sub-pathway: 5-amino-6-(D-ribitylamino)uracil from GTP
Step 2 of 4: diaminohydroxyphosphoribosylaminopyrimidine deaminase (EC 3.5.4.26); 5-amino-6-(5-phosphoribosylamino)uracil reductase (EC 1.1.1.193). Genes: HJ01_01690 (H7FRE1)
  2,5-diamino-6-hydroxy-4-(5-phosphoribosylamino)-pyrimidine + H2O + H(+) = 5-amino-6-(5-phospho-D-ribosylamino)uracil + NH4(+) [RHEA:21868]
  5-amino-6-(5-phospho-D-ribitylamino)uracil + NADP(+) = 5-amino-6-(5-phospho-D-ribosylamino)uracil + NADPH + H(+) [RHEA:17845]

Sub-pathway: riboflavin from 2-hydroxy-3-oxobutyl phosphate and 5-amino-6-(D-ribitylamino)uracil
Step 1 of 2: 6,7-dimethyl-8-ribityllumazine synthase (EC 2.5.1.78). Genes: ribH (HJ01_00192, H7FLZ4)
  (2S)-2-hydroxy-3-oxobutyl phosphate + 5-amino-6-(D-ribitylamino)uracil = 6,7-dimethyl-8-(1-D-ribityl)lumazine + phosphate + 2 H2O + H(+) [RHEA:26152]

Pathway: riboflavin biosynthesis (cofactor biosynthesis) in Flavobacterium frigoris PS1.
